One subsystem of AGORA2 Gabonia massiliensis DSM 100571, a genome-scale metabolic model of Gabonia massiliensis DSM 100571, version 2.01: 76 reactions and 10 genes.
Reactions are grouped by the subsystem they have in other AGORA2 strains.

- 12-methyl-3-hydroxy-tetra-decanoyl-ACP -> 12-methyl-trans-tetra-dec-2-enoyl-ACP + H2O in the cytoplasm. 12-methyl-3-hydroxy-tetra-decanoyl-ACP hydro-lyase (EC 4.2.1.59), encoded by BN2628_RS13570. MetaNetX MNXR27651.
- 12-methyl-trans-tetra-dec-2-enoyl-ACP + H+ + NADH -> 12-methyl-tetra-decanoyl-ACP + NAD+ in the cytoplasm. 12-methyl-trans-tetra-dec-2-enoyl-ACPNAD+ oxidoreductase (A-specific) (EC 1.3.1.9), encoded by BN2628_RS00900. MetaNetX MNXR27711.
- 13-methyl-3-hydroxy-tetra-decanoyl-ACP -> 13-methyl-trans-tetra-dec-2-enoyl-ACP + H2O in the cytoplasm. 13-methyl-3-hydroxy-tetra-decanoyl-ACP hydro-lyase (EC 4.2.1.59), encoded by BN2628_RS13570. MetaNetX MNXR27676.
- 13-methyl-trans-tetra-dec-2-enoyl-ACP + H+ + NADH -> 13-methyl-tetra-decanoyl-ACP + NAD+ in the cytoplasm. 13-methyl-trans-tetra-dec-2-enoyl-ACPNAD+ oxidoreductase (A-specific) (EC 1.3.1.9), encoded by BN2628_RS00900. MetaNetX MNXR27717.
- (R)-3-hydroxy-cis-myristol-7-eoyl-[acyl-carrier protein] -> H2O + trans-3-cis-7-myristoleoyl-[acyl-carrier protein] in the cytoplasm. 3-hydroxyacyl-[acyl-carrier-protein] dehydratase (n-C14:1) (EC 4.2.1.59), encoded by BN2628_RS13570.
- (R)-3-hydroxy-cis-vacc-11-enoyl-[acyl-carrier protein] -> H2O + trans-3-cis-11-vacceoyl-[acyl-carrier protein] in the cytoplasm. 3-hydroxyacyl-[acyl-carrier-protein] dehydratase (n-C18:1) (EC 4.2.1.59), encoded by BN2628_RS13570.
- 6-methyl-3-hydroxy-octanoyl-ACP -> 6-methyl-trans-oct-2-enoyl-ACP + H2O in the cytoplasm. 6-methyl-3-hydroxy-octanoyl-ACP hydro-lyase (EC 4.2.1.59), encoded by BN2628_RS13570. MetaNetX MNXR27639.
- 6-methyl-trans-oct-2-enoyl-ACP + H+ + NADH -> 6-methyl-octanoyl-ACP + NAD+ in the cytoplasm. 6-methyl-trans-oct-2-enoyl-ACPNAD+ oxidoreductase (A-specific) (EC 1.3.1.9), encoded by BN2628_RS00900. MetaNetX MNXR27708.
- 7-methyl-3-hydroxy-octanoyl-ACP -> 7-methyl-trans-oct-2-enoyl-ACP + H2O in the cytoplasm. 7-methyl-3-hydroxy-octanoyl-ACP hydro-lyase (EC 4.2.1.59), encoded by BN2628_RS13570. MetaNetX MNXR27664.
- 7-methyl-trans-oct-2-enoyl-ACP + H+ + NADH -> 7-methyl-octanoyl-ACP + NAD+ in the cytoplasm. 7-methyl-trans-oct-2-enoyl-ACPNAD+ oxidoreductase (A-specific) (EC 1.3.1.9), encoded by BN2628_RS00900. MetaNetX MNXR27714.
- 9-methyl-3-hydroxy-decanoyl-ACP -> 9-methyl-trans-dec-2-enoyl-ACP + H2O in the cytoplasm. 9-methyl-3-hydroxy-decanoyl-ACP hydro-lyase (EC 4.2.1.59), encoded by BN2628_RS13570. MetaNetX MNXR27668.
- 9-methyl-trans-dec-2-enoyl-ACP + H+ + NADH -> 9-methyl-decanoyl-ACP + NAD+ in the cytoplasm. 9-methyl-trans-dec-2-enoyl-ACPNAD+ oxidoreductase (A-specific) (EC 1.3.1.9), encoded by BN2628_RS00900. MetaNetX MNXR27715.
- FAD + Hexanoyl-CoA (n-C6:0CoA) <-> FADH2 + trans-Hex-2-enoyl-CoA in the cytoplasm. acyl-CoA dehydrogenase (hexanoyl-CoA) (EC 1.3.99.3), encoded by BN2628_RS06950.
- FAD + Octanoyl-CoA (n-C8:0CoA) <-> FADH2 + trans-Oct-2-enoyl-CoA in the cytoplasm. acyl-CoA dehydrogenase (octanoyl-CoA) (EC 1.3.3.6, 1.3.8.7, 1.3.8.8), encoded by BN2628_RS06950.
- Decanoyl-CoA (n-C10:0CoA) + FAD <-> trans-Dec-2-enoyl-CoA + FADH2 in the cytoplasm. acyl-CoA dehydrogenase (decanoyl-CoA) (EC 1.3.99.3), encoded by BN2628_RS06950.
- Dodecanoyl-CoA (n-C12:0CoA) + FAD <-> trans-Dodec-2-enoyl-CoA + FADH2 in the cytoplasm. acyl-CoA dehydrogenase (dodecanoyl-CoA) (EC 1.3.3.6, 1.3.8.7, 1.3.8.8), encoded by BN2628_RS06950.
- H+ + NADH + trans-Dec-2-enoyl-[acyl-carrier protein] -> Decanoyl-ACP (n-C10:0ACP) + NAD+ in the cytoplasm. enoyl-[acyl-carrier-protein] reductase (NADH) (n-C10:0) (EC 1.3.1.9), encoded by BN2628_RS00900. MetaNetX MNXR68768.
- Decanoyl-ACP (n-C10:0ACP) + H+ + Malonyl-[acyl-carrier protein] -> 3-Oxododecanoyl-[acyl-carrier protein] + acyl carrier protein + CO2 in the cytoplasm. 3-oxoacyl-[acyl-carrier-protein] synthase (n-C12:0) (EC 2.3.1.41), encoded by BN2628_RS11630. MetaNetX MNXR81381.
- 3-Oxododecanoyl-[acyl-carrier protein] + H+ + NADPH <-> (R)-3-Hydroxydodecanoyl-[acyl-carrier protein] + NADP+ in the cytoplasm. 3-oxoacyl-[acyl-carrier-protein] reductase (n-C12:0) (EC 1.1.1.100), encoded by BN2628_RS05085. MetaNetX MNXR68184.
- (R)-3-Hydroxydodecanoyl-[acyl-carrier protein] -> H2O + trans-Dodec-2-enoyl-[acyl-carrier protein] in the cytoplasm. 3-hydroxyacyl-[acyl-carrier-protein] dehydratase (n-C12:0) (EC 4.2.1.59), encoded by BN2628_RS13570. MetaNetX MNXR68168.
- H+ + NADH + trans-Dodec-2-enoyl-[acyl-carrier protein] -> Dodecanoyl-ACP (n-C12:0ACP) + NAD+ in the cytoplasm. enoyl-[acyl-carrier-protein] reductase (NADH) (n-C12:0) (EC 1.3.1.9), encoded by BN2628_RS00900. MetaNetX MNXR68770.
- Dodecanoyl-ACP (n-C12:0ACP) + H+ + Malonyl-[acyl-carrier protein] -> 3-Oxotetradecanoyl-[acyl-carrier protein] + acyl carrier protein + CO2 in the cytoplasm. 3-oxoacyl-[acyl-carrier-protein] synthase (n-C14:0) (EC 2.3.1.41), encoded by BN2628_RS11630. MetaNetX MNXR81382.
- 3-Oxotetradecanoyl-[acyl-carrier protein] + H+ + NADPH <-> (R)-3-Hydroxytetradecanoyl-[acyl-carrier protein] + NADP+ in the cytoplasm. 3-oxoacyl-[acyl-carrier-protein] reductase (n-C14:0) (EC 1.1.1.100), encoded by BN2628_RS05085. MetaNetX MNXR68185.
- (R)-3-Hydroxytetradecanoyl-[acyl-carrier protein] -> H2O + trans-Tetradec-2-enoyl-[acyl-carrier protein] in the cytoplasm. 3-hydroxyacyl-[acyl-carrier-protein] dehydratase (n-C14:0) (EC 4.2.1.59), encoded by BN2628_RS13570. MetaNetX MNXR68170.
- H+ + NADH + trans-Tetradec-2-enoyl-[acyl-carrier protein] -> Myristoyl-ACP (n-C14:0ACP) + NAD+ in the cytoplasm. enoyl-[acyl-carrier-protein] reductase (NADH) (n-C14:0) (EC 1.3.1.9), encoded by BN2628_RS00900. MetaNetX MNXR68773.
- H+ + Malonyl-[acyl-carrier protein] + Myristoyl-ACP (n-C14:0ACP) -> 3-Oxohexadecanoyl-[acyl-carrier protein] + acyl carrier protein + CO2 in the cytoplasm. 3-oxoacyl-[acyl-carrier-protein] synthase (n-C16:0) (EC 2.3.1.41), encoded by BN2628_RS11630. MetaNetX MNXR81383.
- 3-Oxohexadecanoyl-[acyl-carrier protein] + H+ + NADPH <-> R-3-hydroxypalmitoyl-[acyl-carrier protein] + NADP+ in the cytoplasm. 3-oxoacyl-[acyl-carrier-protein] reductase (n-C16:0) (EC 1.1.1.100), encoded by BN2628_RS05085. MetaNetX MNXR68186.
- acyl carrier protein + ATP + tetradecenoate (n-C14:1) -> AMP + Diphosphate + cis-tetradec-7-enoyl-[acyl-carrier protein] (n-C14:1) in the cytoplasm. acyl-[acyl-carrier-protein] synthetase  (n-C14:1) (EC 6.2.1.20), encoded by BN2628_RS11625.
- acyl carrier protein + ATP + Hexadecenoate (n-C16:1) -> AMP + cis-hexadec-9-enoyl-[acyl-carrier protein] (n-C16:1) + Diphosphate in the cytoplasm. acyl-[acyl-carrier-protein] synthetase  (n-C16:1), encoded by BN2628_RS11625.
- acyl carrier protein + ATP + laurate -> AMP + Dodecanoyl-ACP (n-C12:0ACP) + Diphosphate in the cytoplasm. acyl-[acyl-carrier-protein] synthetase  (n-C12:0) (EC 6.2.1.20), encoded by BN2628_RS11625. MetaNetX MNXR54932.
- acyl carrier protein + ATP + Decanoate (n-C10:0) -> AMP + Decanoyl-ACP (n-C10:0ACP) + Diphosphate in the cytoplasm. acyl-[acyl-carrier-protein] synthetase  (n-C10:0) (EC 6.2.1.20), encoded by BN2628_RS11625.
- 10-methyl-trans-undec-2-enoyl-ACP + H+ + NADH -> 10-methyl-undecanoyl-ACP + NAD+ in the cytoplasm. 10-methyl-trans-undec-2-enoyl-ACPNAD+ oxidoreductase (A-specific) (EC 1.3.1.9), encoded by BN2628_RS00900. MetaNetX MNXR27722.
- 10-methyl-trans-dodec-2-enoyl-ACP + H+ + NADH -> 10-methyl-dodecanoyl-ACP + NAD+ in the cytoplasm. 10-methyl-trans-dodec-2-enoyl-ACPNAD+ oxidoreductase (A-specific) (EC 1.3.1.9), encoded by BN2628_RS00900. MetaNetX MNXR27710.
- 11-methyl-trans-dodec-2-enoyl-ACP + H+ + NADH -> 11-methyl-dodecanoyl-ACP + NAD+ in the cytoplasm. 11-methyl-trans-dodec-2-enoyl-ACPNAD+ oxidoreductase (A-specific) (EC 1.3.1.9), encoded by BN2628_RS00900. MetaNetX MNXR27716.
- 12-methyl-trans-tridec-2-enoyl-ACP + H+ + NADH -> 12-methyl-tridecanoyl-ACP + NAD+ in the cytoplasm. 12-methyl-trans-tridec-2-enoyl-ACPNAD+ oxidoreductase (A-specific) (EC 1.3.1.9), encoded by BN2628_RS00900. MetaNetX MNXR27723.
- 14-methyl-trans-pentadec-2-enoyl-ACP + H+ + NADH -> 14-methyl-pentadecanoyl-ACP + NAD+ in the cytoplasm. 14-methyl-trans-pentadec-2-enoyl-ACPNAD+ oxidoreductase (A-specific) (EC 1.3.1.9), encoded by BN2628_RS00900. MetaNetX MNXR27724.
- 14-methyl-trans-hexa-dec-2-enoyl-ACP + H+ + NADH -> 14-methyl-hexa-decanoyl-ACP + NAD+ in the cytoplasm. 14-methyl-trans-hexa-dec-2-enoyl-ACPNAD+ oxidoreductase (A-specific) (EC 1.3.1.9), encoded by BN2628_RS00900. MetaNetX MNXR27712.
- 15-methyl-trans-hexa-dec-2-enoyl-ACP + H+ + NADH -> 15-methyl-hexa-decanoyl-ACP + NAD+ in the cytoplasm. 15-methyl-trans-hexa-dec-2-enoyl-ACPNAD+ oxidoreductase (A-specific) (EC 1.3.1.9), encoded by BN2628_RS00900. MetaNetX MNXR27718.
- H+ + NADH + trans-Hexadec-2-enoyl-[acyl-carrier protein] -> NAD+ + Palmitoyl-ACP (n-C16:0ACP) in the cytoplasm. enoyl-[acyl-carrier-protein] reductase (NADH) (n-C16:0) (EC 1.3.1.9), encoded by BN2628_RS00900. MetaNetX MNXR74372.
- H+ + Malonyl-[acyl-carrier protein] + Palmitoyl-ACP (n-C16:0ACP) -> 3-Oxooctadecanoyl-[acyl-carrier protein] + acyl carrier protein + CO2 in the cytoplasm. 3-oxoacyl-[acyl-carrier-protein] synthase (n-C18:0) (EC 2.3.1.41), encoded by BN2628_RS11630. MetaNetX MNXR79893.
- 3-Oxooctadecanoyl-[acyl-carrier protein] + H+ + NADPH <-> (R)-3-Hydroxyoctadecanoyl-[acyl-carrier protein] + NADP+ in the cytoplasm. 3-oxoacyl-[acyl-carrier-protein] reductase (n-C18:0) (EC 1.1.1.100), encoded by BN2628_RS05085. MetaNetX MNXR27735.
- (R)-3-Hydroxyoctadecanoyl-[acyl-carrier protein] -> H2O + trans-octadec-2-enoyl-[acyl-carrier protein] in the cytoplasm. 3-hydroxyacyl-[acyl-carrier-protein] dehydratase (n-C18:0) (EC 4.2.1.59), encoded by BN2628_RS13570. MetaNetX MNXR27736.
- H+ + NADH + trans-octadec-2-enoyl-[acyl-carrier protein] -> NAD+ + Octadecanoyl-ACP (n-C18:0ACP) in the cytoplasm. enoyl-[acyl-carrier-protein] reductase (NADH) (n-C18:0) (EC 1.3.1.9), encoded by BN2628_RS00900. MetaNetX MNXR27738.
- 4-methyl-trans-pent-2-enoyl-ACP + H+ + NADH -> 4-methyl-pentanoyl-ACP + NAD+ in the cytoplasm. 4-methyl-trans-pent-2-enoyl-ACPNAD+ oxidoreductase (A-specific) (EC 1.3.1.9), encoded by BN2628_RS00900. MetaNetX MNXR27719.
- 4-methyl-trans-hex-2-enoyl-ACP + H+ + NADH -> 4-methyl-hexanoyl-ACP + NAD+ in the cytoplasm. 4-methyl-trans-hex-2-enoyl-ACPNAD+ oxidoreductase (A-specific) (EC 1.3.1.9), encoded by BN2628_RS00900. MetaNetX MNXR27707.
- 5-methyl-trans-hex-2-enoyl-ACP + H+ + NADH -> 5-methyl-hexanoyl-ACP + NAD+ in the cytoplasm. 5-methyl-trans-hex-2-enoyl-ACPNAD+ oxidoreductase (A-specific) (EC 1.3.1.9), encoded by BN2628_RS00900. MetaNetX MNXR27713.
- 6-methyl-trans-hept-2-enoyl-ACP + H+ + NADH -> 6-methyl-heptanoyl-ACP + NAD+ in the cytoplasm. 6-methyl-trans-hept-2-enoyl-ACPNAD+ oxidoreductase (A-specific) (EC 1.3.1.9), encoded by BN2628_RS00900. MetaNetX MNXR27720.
- 8-methyl-trans-dec-2-enoyl-ACP + H+ + NADH -> 8-methyl-decanoyl-ACP + NAD+ in the cytoplasm. 8-methyl-trans-dec-2-enoyl-ACPNAD+ oxidoreductase (A-specific) (EC 1.3.1.9), encoded by BN2628_RS00900. MetaNetX MNXR27709.
- 8-methyl-trans-non-2-enoyl-ACP + H+ + NADH -> 8-methyl-nonanoyl-ACP + NAD+ in the cytoplasm. 8-methyl-trans-non-2-enoyl-ACPNAD+ oxidoreductase (A-specific) (EC 1.3.1.9), encoded by BN2628_RS00900. MetaNetX MNXR27721.
- ATP + CoA + tetradecanoate (n-C14:0) -> AMP + Diphosphate + Tetradecanoyl-CoA (n-C14:0CoA) in the cytoplasm. Fatty-Acid- Coenzyme A Ligase (Tetradecanoate) (EC 6.2.1.3), encoded by BN2628_RS12775 or BN2628_RS00740 or BN2628_RS02545 or BN2628_RS12680.
- FAD + Tetradecanoyl-CoA (n-C14:0CoA) <-> FADH2 + trans-Tetradec-2-enoyl-CoA in the cytoplasm. acyl-CoA dehydrogenase (tetradecanoyl-CoA) (EC 1.3.3.6, 1.3.8.7, 1.3.8.8), encoded by BN2628_RS06950.
- ATP + CoA + Hexadecanoate (n-C16:0) -> AMP + Palmitoyl-CoA (n-C16:0CoA) + Diphosphate in the cytoplasm. C160 Fatty Acid Activation (EC 6.2.1.3), encoded by BN2628_RS12775 or BN2628_RS00740 or BN2628_RS02545 or BN2628_RS12680.
- FAD + Palmitoyl-CoA (n-C16:0CoA) <-> FADH2 + trans-Hexadec-2-enoyl-CoA in the cytoplasm. acyl-CoA dehydrogenase (hexadecanoyl-CoA) (EC 1.3.3.6, 1.3.8.7, 1.3.8.8), encoded by BN2628_RS06950.
- ATP + CoA + Hexadecenoate (n-C16:1) <-> AMP + Hexadecenoyl-CoA (n-C16:1CoA) + Diphosphate in the cytoplasm. Fatty-Acid- Coenzyme A Ligase (Hexadecenoate), encoded by BN2628_RS12775 or BN2628_RS00740 or BN2628_RS02545 or BN2628_RS12680. MetaNetX MNXR99156.
- ATP + CoA + octadecanoate (n-C18:0) -> AMP + Diphosphate + Stearoyl-CoA (n-C18:0CoA) in the cytoplasm. C180 Fatty Acid Activation (EC 6.2.1.3), encoded by BN2628_RS12680 or BN2628_RS12775 or BN2628_RS00740 or BN2628_RS02545.
- ATP + CoA + octadecenoate (n-C18:1) -> AMP + Octadecenoyl-CoA (n-C18:1CoA) + Diphosphate in the cytoplasm. C181 Fatty Acid Activation (EC 6.2.1.3), encoded by BN2628_RS02545 or BN2628_RS12775 or BN2628_RS00740 or BN2628_RS12680.
- ATP + CoA + Fatty acid (Anteiso-C15:0) <-> fa4coa,Anteiso-C15:0 CoA Anteisopentadecanoyl-CoA + AMP + Diphosphate in the cytoplasm. fatty-acid--CoA ligase (ANTEISO15) (EC 6.2.1.3), encoded by BN2628_RS12680 or BN2628_RS02545 or BN2628_RS12775 or BN2628_RS00740. MetaNetX MNXR27602.
- ATP + CoA + Fatty acid (Anteiso-C17:0) <-> fa12coa,Anteiso-C17:0 CoA Anteisoheptadecanoyl-CoA + AMP + Diphosphate in the cytoplasm. fatty-acid--CoA ligase (ANTEISO17) (EC 6.2.1.3), encoded by BN2628_RS12775 or BN2628_RS00740 or BN2628_RS02545 or BN2628_RS12680. MetaNetX MNXR27605.
- ATP + CoA + Fatty acid (Iso-C14:0) <-> AMP + fa1coa,Iso-C14:0 CoA Isotetradecanoyl-CoA + Diphosphate in the cytoplasm. fatty-acid--CoA ligase (ISO14) (EC 6.2.1.3), encoded by BN2628_RS02545 or BN2628_RS12775 or BN2628_RS00740 or BN2628_RS12680. MetaNetX MNXR27601.
- ATP + CoA + Fatty acid (Iso-C15:0) <-> AMP + fa3coa,Iso-C15:0 CoA Isopentadecanoyl-CoA + Diphosphate in the cytoplasm. fatty-acid--CoA ligase (ISO15) (EC 6.2.1.3), encoded by BN2628_RS12680 or BN2628_RS02545 or BN2628_RS00740 or BN2628_RS12775. MetaNetX MNXR27603.
- ATP + CoA + Fatty acid (iso-C16:0) <-> AMP + fa6coa,Iso-C16:0 CoA Isohexadecanoyl-CoA + Diphosphate in the cytoplasm. fatty-acid--CoA ligase (ISO16) (EC 6.2.1.3), encoded by BN2628_RS12775 or BN2628_RS00740 or BN2628_RS02545 or BN2628_RS12680. MetaNetX MNXR27604.
- ATP + CoA + Fatty acid (Iso-C17:0) <-> AMP + fa11coa, Iso-C17:0 CoA Isoheptadecanoyl-CoA + Diphosphate in the cytoplasm. fatty-acid--CoA ligase (ISO17) (EC 6.2.1.3), encoded by BN2628_RS02545 or BN2628_RS00740 or BN2628_RS12775 or BN2628_RS12680. MetaNetX MNXR27606.
- Acetyl-ACP + H+ + Malonyl-[acyl-carrier protein] -> acyl carrier protein + Acetoacetyl-ACP + CO2 in the cytoplasm. beta-ketoacyl-ACP synthase (EC 2.3.1.41), encoded by BN2628_RS11630. MetaNetX MNXR83172.
- Acetoacetyl-ACP + H+ + NADPH <-> (3R)-3-Hydroxyacyl-[acyl-carrier protein] + NADP+ in the cytoplasm. 3-oxoacyl-[acyl-carrier-protein] reductase (n-C4:0) (EC 1.1.1.100), encoded by BN2628_RS05085. MetaNetX MNXR74285.
- (3R)-3-Hydroxyacyl-[acyl-carrier protein] -> But-2-enoyl-[acyl-carrier protein] + H2O in the cytoplasm. 3-hydroxyacyl-[acyl-carrier-protein] dehydratase (n-C4:0) (EC 4.2.1.59), encoded by BN2628_RS13570. MetaNetX MNXR71008.
- But-2-enoyl-[acyl-carrier protein] + H+ + NADH -> Butyryl-ACP (n-C4:0ACP) + NAD+ in the cytoplasm. enoyl-[acyl-carrier-protein] reductase (NADH) (n-C4:0) (EC 1.3.1.9), encoded by BN2628_RS00900.
- Butyryl-ACP (n-C4:0ACP) + H+ + Malonyl-[acyl-carrier protein] -> 3-Oxohexanoyl-[acyl-carrier protein] + acyl carrier protein + CO2 in the cytoplasm. 3-oxoacyl-[acyl-carrier-protein] synthase (n-C6:0) (EC 2.3.1.41), encoded by BN2628_RS11630. MetaNetX MNXR81385.
- 3-Oxohexanoyl-[acyl-carrier protein] + H+ + NADPH <-> (R)-3-Hydroxyhexanoyl-[acyl-carrier protein] + NADP+ in the cytoplasm. 3-oxoacyl-[acyl-carrier-protein] reductase (n-C6:0) (EC 1.1.1.100), encoded by BN2628_RS05085. MetaNetX MNXR68190.
- (R)-3-Hydroxyhexanoyl-[acyl-carrier protein] -> H2O + trans-Hex-2-enoyl-[acyl-carrier protein] in the cytoplasm. 3-hydroxyacyl-[acyl-carrier-protein] dehydratase (n-C6:0) (EC 4.2.1.59), encoded by BN2628_RS13570. MetaNetX MNXR68177.
- H+ + NADH + trans-Hex-2-enoyl-[acyl-carrier protein] -> Hexanoyl-ACP (n-C6:0ACP) + NAD+ in the cytoplasm. enoyl-[acyl-carrier-protein] reductase (NADH) (n-C6:0) (EC 1.3.1.9), encoded by BN2628_RS00900. MetaNetX MNXR68780.
- H+ + Hexanoyl-ACP (n-C6:0ACP) + Malonyl-[acyl-carrier protein] -> 3-Oxooctanoyl-[acyl-carrier protein] + acyl carrier protein + CO2 in the cytoplasm. 3-oxoacyl-[acyl-carrier-protein] synthase (n-C8:0) (EC 2.3.1.41), encoded by BN2628_RS11630. MetaNetX MNXR81386.
- 3-Oxooctanoyl-[acyl-carrier protein] + H+ + NADPH <-> (R)-3-Hydroxyoctanoyl-[acyl-carrier protein] + NADP+ in the cytoplasm. 3-oxoacyl-[acyl-carrier-protein] reductase (n-C8:0) (EC 1.1.1.100), encoded by BN2628_RS05085. MetaNetX MNXR68191.
- (R)-3-Hydroxyoctanoyl-[acyl-carrier protein] -> H2O + trans-Oct-2-enoyl-[acyl-carrier protein] in the cytoplasm. 3-hydroxyacyl-[acyl-carrier-protein] dehydratase (n-C8:0) (EC 4.2.1.59), encoded by BN2628_RS13570. MetaNetX MNXR68178.
- H+ + NADH + trans-Oct-2-enoyl-[acyl-carrier protein] -> NAD+ + Octanoyl-ACP (n-C8:0ACP) in the cytoplasm. enoyl-[acyl-carrier-protein] reductase (NADH) (n-C8:0) (EC 1.3.1.9), encoded by BN2628_RS00900. MetaNetX MNXR68782.
- H+ + Malonyl-[acyl-carrier protein] + Octanoyl-ACP (n-C8:0ACP) -> 3-Oxodecanoyl-[acyl-carrier protein] + acyl carrier protein + CO2 in the cytoplasm. 3-oxoacyl-[acyl-carrier-protein] synthase (n-C10:0) (EC 2.3.1.41), encoded by BN2628_RS11630. MetaNetX MNXR81380.
- 3-Oxodecanoyl-[acyl-carrier protein] + H+ + NADPH <-> (R)-3-Hydroxydecanoyl-[acyl-carrier protein] + NADP+ in the cytoplasm. 3-oxoacyl-[acyl-carrier-protein] reductase (n-C10:0) (EC 1.1.1.100), encoded by BN2628_RS05085. MetaNetX MNXR68183.

Genes: BN2628_RS13570, BN2628_RS05085, BN2628_RS11630, BN2628_RS11625, BN2628_RS06950, BN2628_RS00900, BN2628_RS12775, BN2628_RS00740, BN2628_RS02545, BN2628_RS12680

Subsystem: Fatty acid synthesis